Trehalose biosynthesis in Frankia torreyi

Class: Glycan biosynthesis. Proteins placed by automatic annotation (unreviewed entries).

Other members. Genes: FF36_00751 (A0A0D8BKJ1)
